A KEGG organism pathway
Organism: Micropruina glycogenica (Prokaryotes > Bacteria > Actinomycetota > Micropruina)
Genes are placed on KEGG's reference pathway by orthology. The organism may not use every step.

[Reaction sequence 1]
1. D-Glucuronate <=> D-Fructuronate (R01482, EC 5.3.1.12). Catalysed by glucuronate isomerase: uxaC (MPLG2_3179).
2. D-Fructuronate <=> D-Mannonate. D-Mannonate + NAD+ <=> D-Fructuronate + NADH + H+ (R02454, EC 1.1.1.57). Catalysed by fructuronate reductase: MPLG2_0526, MPLG2_0634.
3. D-Mannonate <=> 2-Dehydro-3-deoxy-D-gluconate. D-Mannonate <=> 2-Dehydro-3-deoxy-D-gluconate + H2O (R05606, EC 4.2.1.8). Catalysed by mannonate dehydratase: uxuA (MPLG2_3382); mannonate dehydratase: rspA (MPLG2_0633).
4. 2-Dehydro-3-deoxy-D-gluconate <=> 2-Dehydro-3-deoxy-6-phospho-D-gluconate. ATP + 2-Dehydro-3-deoxy-D-gluconate <=> ADP + 2-Dehydro-3-deoxy-6-phospho-D-gluconate (R01541, EC 2.7.1.45). Catalysed by 2-dehydro-3-deoxygluconokinase: MPLG2_0632.
5. 2-Dehydro-3-deoxy-6-phospho-D-gluconate <=> Pyruvate + D-Glyceraldehyde 3-phosphate. 2-Dehydro-3-deoxy-6-phospho-D-gluconate <=> D-Glyceraldehyde 3-phosphate + Pyruvate (R05605, EC 4.1.2.14). Catalysed by 2-dehydro-3-deoxyphosphogluconate aldolase / (4S)-4-hydroxy-2-oxoglutarate aldolase: eda (MPLG2_0631), MPLG2_2625.

[Further reactions]
- beta-D-Glucuronoside => D-Glucuronate. H2O + beta-D-Glucuronoside <=> D-Glucuronate + Alcohol (R01478, EC 3.2.1.31). Catalysed by beta-glucuronidase: uidA (MPLG2_3155).
- Xylitol <=> D-Xylulose. Xylitol + NAD+ <=> D-Xylulose + NADH + H+ (R01896, EC 1.1.1.14). Catalysed by L-iditol 2-dehydrogenase: MPLG2_2558.
- D-Xylulose <=> D-Xylulose 5-phosphate. ATP + D-Xylulose <=> ADP + D-Xylulose 5-phosphate (R01639, EC 2.7.1.17). Catalysed by xylulokinase: MPLG2_2087, MPLG2_2562, MPLG2_0535.
- D-Glucose 1-phosphate => UDP-glucose. UTP + D-Glucose 1-phosphate <=> Diphosphate + UDP-glucose (R00289, EC 2.7.7.9). Catalysed by UTP--glucose-1-phosphate uridylyltransferase: ugp (MPLG2_3816).
- D-Galacturonate <=> D-Tagaturonate (R01983, EC 5.3.1.12). Catalysed by glucuronate isomerase: uxaC.
- D-Ribulose 5-phosphate <=> D-Xylulose 5-phosphate (R01529, EC 5.1.3.1). Catalysed by ribulose-phosphate 3-epimerase: rpe (MPLG2_1428).
- D-Ribitol 5-phosphate <=> CDP-ribitol. CTP + D-Ribitol 5-phosphate <=> Diphosphate + CDP-ribitol (R02921, EC 2.7.7.40). Catalysed by D-ribitol-5-phosphate cytidylyltransferase: tarI (MPLG2_2611).

This pathway is Pentose and glucuronate interconversions - Micropruina glycogenica.
KEGG pathway mgg00040
Class: Metabolism > Carbohydrate metabolism

[Modules complete in this genome]
- Glucuronate degradation, glucuronate => pyruvate + glyceraldehyde-3P (M00061)
